Organism: Heliomicrobium gestii. Proteins placed by automatic annotation (unreviewed entries).

Sub-pathway: 2-hydroxy-3-oxobutyl phosphate from D-ribulose 5-phosphate
Step 1 of 1: 3,4-dihydroxy-2-butanone-4-phosphate synthase (EC 4.1.99.12); GTP cyclohydrolase II (EC 3.5.4.25). Genes: ribBA (GTO89_10990, A0A845LL45)
  D-ribulose 5-phosphate = (2S)-2-hydroxy-3-oxobutyl phosphate + formate + H(+) [RHEA:18457]
  GTP + 4 H2O = 2,5-diamino-6-hydroxy-4-(5-phosphoribosylamino)-pyrimidine + formate + 2 phosphate + 3 H(+) [RHEA:23704]

Sub-pathway: 5-amino-6-(D-ribitylamino)uracil from GTP
Step 2 of 4: diaminohydroxyphosphoribosylaminopyrimidine deaminase (EC 3.5.4.26); 5-amino-6-(5-phosphoribosylamino)uracil reductase (EC 1.1.1.193). Genes: ribD (GTO89_11000, A0A845LBM5)
  2,5-diamino-6-hydroxy-4-(5-phosphoribosylamino)-pyrimidine + H2O + H(+) = 5-amino-6-(5-phospho-D-ribosylamino)uracil + NH4(+) [RHEA:21868]
  5-amino-6-(5-phospho-D-ribitylamino)uracil + NADP(+) = 5-amino-6-(5-phospho-D-ribosylamino)uracil + NADPH + H(+) [RHEA:17845]

Sub-pathway: riboflavin from 2-hydroxy-3-oxobutyl phosphate and 5-amino-6-(D-ribitylamino)uracil
Step 1 of 2: 6,7-dimethyl-8-ribityllumazine synthase (EC 2.5.1.78). Genes: ribH (GTO89_10985, A0A845LGL6)
  (2S)-2-hydroxy-3-oxobutyl phosphate + 5-amino-6-(D-ribitylamino)uracil = 6,7-dimethyl-8-(1-D-ribityl)lumazine + phosphate + 2 H2O + H(+) [RHEA:26152]

Pathway: riboflavin biosynthesis (cofactor biosynthesis) in Heliomicrobium gestii.
